Transport, Inner Membrane in Leptospira wolffii serovar Khorat str Khorat H2
Subsystem of EMBL GEMs Leptospira wolffii serovar Khorat str Khorat H2, a genome-scale metabolic model of Leptospira wolffii serovar Khorat str Khorat H2. It holds 77 reactions and 21 genes.
The model file names no subsystems; reactions are grouped by the subsystem or pathway that their identifiers have in BiGG, VMH, KEGG or MetaCyc, so a group may be only a fragment of its pathway.

1. 1,2 diacylglycerol transport via flipping (periplasm to cytoplasm, n-C14:0)
   1,2-Diacyl-sn-glycerol (ditetradecanoyl, n-C14:0) [periplasm] → 1,2-Diacyl-sn-glycerol (ditetradecanoyl, n-C14:0) [cytosol]

2. 2-Acyl-sn-glycero-3-phosphoglycerol (n-C14:0) transporter via facilitated diffusion (periplasm)
   2-Acyl-sn-glycero-3-phosphoglycerol (n-C14:0) [periplasm] → 2-Acyl-sn-glycero-3-phosphoglycerol (n-C14:0) [cytosol]

3. 2-Acyl-sn-glycero-3-phosphoglycerol (n-C16:1) transporter via facilitated diffusion (periplasm)
   2-Acyl-sn-glycero-3-phosphoglycerol (n-C16:1) [periplasm] → 2-Acyl-sn-glycero-3-phosphoglycerol (n-C16:1) [cytosol]

4. 2-Acyl-sn-glycero-3-phosphoglycerol (n-C18:1) transporter via facilitated diffusion (periplasm)
   2-Acyl-sn-glycero-3-phosphoglycerol (n-C18:1) [periplasm] → 2-Acyl-sn-glycero-3-phosphoglycerol (n-C18:1) [cytosol]

5. 3,4DHBZ1t LPAREN pp RPAREN
   H+ [periplasm] + 3,4-Dihydroxybenzoate [periplasm] ⇌ H+ [cytosol] + 3,4-Dihydroxybenzoate [cytosol]
   Genes: WP_016543842.1

6. Na+/Acetate symport (periplasm)
   Acetate [periplasm] + Sodium [periplasm] ⇌ Acetate [cytosol] + Sodium [cytosol]
   Genes: WP_016547121.1

7. D-alanyl-D-alanine (DalaDala) transport via ABC system (periplasm)
   ATP [cytosol] + H2O [cytosol] + D-Alanyl-D-alanine [periplasm] → ADP [cytosol] + D-Alanyl-D-alanine [cytosol] + H+ [cytosol] + Phosphate [cytosol]

8. Arsenite transporter via sodium antiport (periplasm)
   Arsenite [cytosol] + Sodium [periplasm] → Sodium [cytosol] + Arsenite [periplasm]
   Genes: WP_016545297.1

9. L-aspartate transport in via proton symport (periplasm)
   L-Aspartate [periplasm] + H+ [periplasm] → L-Aspartate [cytosol] + H+ [cytosol]
   Genes: WP_040508966.1

10. Butanol transport via proton symport (periplasm)
   H+ [periplasm] + Butanol [periplasm] ⇌ H+ [cytosol] + Butanol [cytosol]

11. L-Cysteinylglycine (Cys-Gly) transport via ABC system (periplasm)
   ATP [cytosol] + H2O [cytosol] + Cys-Gly [periplasm] → ADP [cytosol] + Cys-Gly [cytosol] + H+ [cytosol] + Phosphate [cytosol]

12. CO2 transporter via diffusion (periplasm)
   CO2 [periplasm] ⇌ CO2 [cytosol]
   Genes: none (spontaneous)

13. Chromate transport via ABC system (periplasm)
   ATP [cytosol] + H2O [cytosol] + Chromate [periplasm] → ADP [cytosol] + H+ [cytosol] + Phosphate [cytosol] + Chromate [cytosol]
   Genes: WP_016543532.1 and WP_016544060.1 and WP_040507456.1 and WP_040507809.1

14. D-alanine transport in via proton symport (periplasm)
   D-Alanine [periplasm] + H+ [periplasm] → D-Alanine [cytosol] + H+ [cytosol]

15. Ethanol reversible transport via diffusion (periplasm)
   Ethanol [periplasm] ⇌ Ethanol [cytosol]
   Genes: none (spontaneous)

16. Iron (II) transport via ABC system (GTP) (periplasm)
   GTP [cytosol] + H2O [cytosol] + Fe2+ [periplasm] → Fe2+ [cytosol] + GDP [cytosol] + H+ [cytosol] + Phosphate [cytosol]
   Genes: WP_040508149.1

17. Iron (III) transport via ABC system (GTP) (periplasm)
   GTP [cytosol] + H2O [cytosol] + Fe3+ [periplasm] → Fe3+ [cytosol] + GDP [cytosol] + H+ [cytosol] + Phosphate [cytosol]
   Genes: WP_040508149.1

18. Enterochelin transport (secretion)
   Enterochelin [cytosol] + H+ [periplasm] → H+ [cytosol] + Enterochelin [periplasm]
   Genes: WP_016544701.1

19. Sn-glycerol-3-phosphoglycerol transport via ABC system (periplasm)
   ATP [cytosol] + H2O [cytosol] + Glycerophosphoglycerol [periplasm] → ADP [cytosol] + Glycerophosphoglycerol [cytosol] + H+ [cytosol] + Phosphate [cytosol]

20. D-galactose transport in via proton symport (periplasm)
   D-Galactose [periplasm] + H+ [periplasm] → D-Galactose [cytosol] + H+ [cytosol]
   Genes: WP_016545658.1

21. D-glucose transport in via proton symport (periplasm)
   D-Glucose [periplasm] + H+ [periplasm] → D-Glucose [cytosol] + H+ [cytosol]
   Genes: WP_016545658.1

22. L-glutamate transport via proton symport, reversible (periplasm)
   L-Glutamate [periplasm] + H+ [periplasm] ⇌ L-Glutamate [cytosol] + H+ [cytosol]
   Genes: WP_040508966.1

23. Glycerol-3-phosphate : phosphate antiporter (periplasm)
   Phosphate [cytosol] + Glycerol 3-phosphate [periplasm] → Glycerol 3-phosphate [cytosol] + Phosphate [periplasm]
   Genes: WP_016547032.1

24. Glycolate transport via sodium symport (periplasm)
   Glycolate [periplasm] + Sodium [periplasm] → Glycolate [cytosol] + Sodium [cytosol]
   Genes: WP_016547121.1

25. Guanine transport in via proton symport (periplasm)
   Guanine [periplasm] + H+ [periplasm] → Guanine [cytosol] + H+ [cytosol]

26. H2O transport via diffusion (periplasm)
   H2O [periplasm] ⇌ H2O [cytosol]
   Genes: none (spontaneous)

27. Hydrogen transport diffusion (periplasm)
   H2 [periplasm] ⇌ H2 [cytosol]
   Genes: none (spontaneous)

28. KDO(2)-lipid IV A transport via ABC system (periplasm)
   ATP [cytosol] + H2O [cytosol] + KDO(2)-lipid IV(A) [cytosol] → ADP [cytosol] + H+ [cytosol] + Phosphate [cytosol] + KDO(2)-lipid IV(A) [periplasm]
   Genes: WP_016545887.1 or WP_016546647.1

29. Lactose transport via proton aniport (periplasm)
   Lactose [cytosol] + H+ [periplasm] → H+ [cytosol] + Lactose [periplasm]
   Genes: WP_040508568.1

30. Methanol reversible transport via diffusion (periplasm)
   Methanol [periplasm] ⇌ Methanol [cytosol]
   Genes: none (spontaneous)

31. Nitrate transport in via proton symport (periplasm)
   H+ [periplasm] + Nitrate [periplasm] → H+ [cytosol] + Nitrate [cytosol]

32. Oxalate:Formate antiporter (periplasm)
   Formate [cytosol] + Oxalate [periplasm] ⇌ Oxalate [cytosol] + Formate [periplasm]

33. Phosphatidate transport via ABC system (n-C12:0, periplasm)
   ATP [cytosol] + H2O [cytosol] + 1,2-didodecanoyl-sn-glycerol 3-phosphate [cytosol] → ADP [cytosol] + H+ [cytosol] + Phosphate [cytosol] + 1,2-didodecanoyl-sn-glycerol 3-phosphate [periplasm]
   Genes: WP_016545887.1 or WP_016546647.1

34. Phosphatidate transport via ABC system (n-C14:0, periplasm)
   ATP [cytosol] + H2O [cytosol] + 1,2-ditetradecanoyl-sn-glycerol 3-phosphate [cytosol] → ADP [cytosol] + H+ [cytosol] + Phosphate [cytosol] + 1,2-ditetradecanoyl-sn-glycerol 3-phosphate [periplasm]
   Genes: WP_016545887.1 or WP_016546647.1

35. Phosphatidate transport via ABC system (n-C14:1, periplasm)
   ATP [cytosol] + H2O [cytosol] + 1,2-ditetradec-7-enoyl-sn-glycerol 3-phosphate [cytosol] → ADP [cytosol] + H+ [cytosol] + Phosphate [cytosol] + 1,2-ditetradec-7-enoyl-sn-glycerol 3-phosphate [periplasm]
   Genes: WP_016545887.1 or WP_016546647.1

36. Phosphatidate transport via ABC system (n-C16:0, periplasm)
   ATP [cytosol] + H2O [cytosol] + 1,2-dihexadecanoyl-sn-glycerol 3-phosphate [cytosol] → ADP [cytosol] + H+ [cytosol] + Phosphate [cytosol] + 1,2-dihexadecanoyl-sn-glycerol 3-phosphate [periplasm]
   Genes: WP_016545887.1 or WP_016546647.1

37. Phosphatidate transport via ABC system (n-C16:1, periplasm)
   ATP [cytosol] + H2O [cytosol] + 1,2-dihexadec-9-enoyl-sn-glycerol 3-phosphate [cytosol] → ADP [cytosol] + H+ [cytosol] + Phosphate [cytosol] + 1,2-dihexadec-9-enoyl-sn-glycerol 3-phosphate [periplasm]
   Genes: WP_016545887.1 or WP_016546647.1

38. Phosphatidate transport via ABC system (n-C18:0, periplasm)
   ATP [cytosol] + H2O [cytosol] + 1,2-dioctadecanoyl-sn-glycerol 3-phosphate [cytosol] → ADP [cytosol] + H+ [cytosol] + Phosphate [cytosol] + 1,2-dioctadecanoyl-sn-glycerol 3-phosphate [periplasm]
   Genes: WP_016545887.1 or WP_016546647.1

39. Phosphatidate transport via ABC system (n-C18:1, periplasm)
   ATP [cytosol] + H2O [cytosol] + 1,2-dioctadec-11-enoyl-sn-glycerol 3-phosphate [cytosol] → ADP [cytosol] + H+ [cytosol] + Phosphate [cytosol] + 1,2-dioctadec-11-enoyl-sn-glycerol 3-phosphate [periplasm]
   Genes: WP_016545887.1 or WP_016546647.1

40. Phenylacetic acid transport via sodium symport MSF
   Sodium [periplasm] + Phenylacetic acid [periplasm] ⇌ Sodium [cytosol] + Phenylacetic acid [cytosol]
   Genes: WP_016547121.1

41. Phosphatidylethanolamine transport via ABC system (n-C12:0, periplasm)
   ATP [cytosol] + H2O [cytosol] + Phosphatidylethanolamine (didodecanoyl, n-C12:0) [cytosol] → ADP [cytosol] + H+ [cytosol] + Phosphate [cytosol] + Phosphatidylethanolamine (didodecanoyl, n-C12:0) [periplasm]
   Genes: WP_016544708.1 or WP_016545887.1 or WP_016546647.1

42. Phosphatidylethanolamine transport via ABC system (n-C14:0, periplasm)
   ATP [cytosol] + H2O [cytosol] + Phosphatidylethanolamine (ditetradecanoyl, n-C14:0) [cytosol] → ADP [cytosol] + H+ [cytosol] + Phosphate [cytosol] + Phosphatidylethanolamine (ditetradecanoyl, n-C14:0) [periplasm]
   Genes: WP_016545887.1 or WP_016546647.1

43. Phosphatidylethanolamine transport via ABC system (n-C14:1, periplasm)
   ATP [cytosol] + H2O [cytosol] + Phosphatidylethanolamine (ditetradec-7-enoyl, n-C14:1) [cytosol] → ADP [cytosol] + H+ [cytosol] + Phosphate [cytosol] + Phosphatidylethanolamine (ditetradec-7-enoyl, n-C14:1) [periplasm]
   Genes: WP_016545887.1 or WP_016546647.1

44. Phosphatidylethanolamine transport via ABC system (n-C16:0, periplasm)
   ATP [cytosol] + H2O [cytosol] + Phosphatidylethanolamine (dihexadecanoyl, n-C16:0) [cytosol] → ADP [cytosol] + H+ [cytosol] + Phosphate [cytosol] + Phosphatidylethanolamine (dihexadecanoyl, n-C16:0) [periplasm]
   Genes: WP_016544708.1 or WP_016545887.1 or WP_016546647.1

45. Phosphatidylethanolamine transport via ABC system (n-C16:1, periplasm)
   ATP [cytosol] + H2O [cytosol] + Phosphatidylethanolamine (dihexadec-9enoyl, n-C16:1) [cytosol] → ADP [cytosol] + H+ [cytosol] + Phosphate [cytosol] + Phosphatidylethanolamine (dihexadec-9enoyl, n-C16:1) [periplasm]
   Genes: WP_016544708.1 or WP_016545887.1 or WP_016546647.1

46. Phosphatidylethanolamine transport via ABC system (n-C18:0, periplasm)
   ATP [cytosol] + H2O [cytosol] + Phosphatidylethanolamine (dioctadecanoyl, n-C18:0) [cytosol] → ADP [cytosol] + H+ [cytosol] + Phosphate [cytosol] + Phosphatidylethanolamine (dioctadecanoyl, n-C18:0) [periplasm]
   Genes: WP_016544708.1 or WP_016545887.1 or WP_016546647.1

47. Phosphatidylethanolamine transport via ABC system (n-C18:1, periplasm)
   ATP [cytosol] + H2O [cytosol] + Phosphatidylethanolamine (dioctadec-11-enoyl, n-C18:1) [cytosol] → ADP [cytosol] + H+ [cytosol] + Phosphate [cytosol] + Phosphatidylethanolamine (dioctadec-11-enoyl, n-C18:1) [periplasm]
   Genes: WP_016544708.1 or WP_016545887.1 or WP_016546647.1

48. Phosphatidylglycerol transport via ABC system (n-C12:0, periplasm)
   ATP [cytosol] + H2O [cytosol] + Phosphatidylglycerol (didodecanoyl, n-C12:0) [cytosol] → ADP [cytosol] + H+ [cytosol] + Phosphate [cytosol] + Phosphatidylglycerol (didodecanoyl, n-C12:0) [periplasm]
   Genes: WP_016545887.1 or WP_016546647.1

49. Phosphatidylglycerol transport via ABC system (n-C14:0, periplasm)
   ATP [cytosol] + H2O [cytosol] + Phosphatidylglycerol (ditetradecanoyl, n-C14:0) [cytosol] → ADP [cytosol] + H+ [cytosol] + Phosphate [cytosol] + Phosphatidylglycerol (ditetradecanoyl, n-C14:0) [periplasm]
   Genes: WP_016545887.1 or WP_016546647.1

50. Phosphatidylglycerol transport via ABC system (n-C14:1, periplasm)
   ATP [cytosol] + H2O [cytosol] + Phosphatidylglycerol (ditetradec-7-enoyl, n-C14:1) [cytosol] → ADP [cytosol] + H+ [cytosol] + Phosphate [cytosol] + Phosphatidylglycerol (ditetradec-7-enoyl, n-C14:1) [periplasm]
   Genes: WP_016545887.1 or WP_016546647.1

51. Phosphatidylglycerol transport via ABC system (n-C16:0, periplasm)
   ATP [cytosol] + H2O [cytosol] + Phosphatidylglycerol (dihexadecanoyl, n-C16:0) [cytosol] → ADP [cytosol] + H+ [cytosol] + Phosphate [cytosol] + Phosphatidylglycerol (dihexadecanoyl, n-C16:0) [periplasm]
   Genes: WP_016545887.1 or WP_016546647.1

52. Phosphatidylglycerol transport via ABC system (n-C16:1, periplasm)
   ATP [cytosol] + H2O [cytosol] + Phosphatidylglycerol (dihexadec-9-enoyl, n-C16:1) [cytosol] → ADP [cytosol] + H+ [cytosol] + Phosphate [cytosol] + Phosphatidylglycerol (dihexadec-9-enoyl, n-C16:1) [periplasm]
   Genes: WP_016545887.1 or WP_016546647.1

53. Phosphatidylglycerol transport via ABC system (n-C18:0, periplasm)
   ATP [cytosol] + H2O [cytosol] + Phosphatidylglycerol (dioctadecanoyl, n-C18:0) [cytosol] → ADP [cytosol] + H+ [cytosol] + Phosphate [cytosol] + Phosphatidylglycerol (dioctadecanoyl, n-C18:0) [periplasm]
   Genes: WP_016545887.1 or WP_016546647.1

54. Phosphatidylglycerol transport via ABC system (n-C18:1, periplasm)
   ATP [cytosol] + H2O [cytosol] + Phosphatidylglycerol (dioctadec-11-enoyl, n-C18:1) [cytosol] → ADP [cytosol] + H+ [cytosol] + Phosphate [cytosol] + Phosphatidylglycerol (dioctadec-11-enoyl, n-C18:1) [periplasm]
   Genes: WP_016545887.1 or WP_016546647.1

55. Phosphatidylglycerophosphate transport via ABC system (n-C12:0, periplasm)
   ATP [cytosol] + H2O [cytosol] + Phosphatidylglycerophosphate (didodecanoyl, n-C12:0) [cytosol] → ADP [cytosol] + H+ [cytosol] + Phosphate [cytosol] + Phosphatidylglycerophosphate (didodecanoyl, n-C12:0) [periplasm]
   Genes: WP_016544708.1 or WP_016545887.1 or WP_016546647.1

56. Phosphatidylglycerophosphate transport via ABC system (n-C14:0, periplasm)
   ATP [cytosol] + H2O [cytosol] + Phosphatidylglycerophosphate (ditetradecanoyl, n-C14:0) [cytosol] → ADP [cytosol] + H+ [cytosol] + Phosphate [cytosol] + Phosphatidylglycerophosphate (ditetradecanoyl, n-C14:0) [periplasm]
   Genes: WP_016545887.1 or WP_016546647.1

57. Phosphatidylglycerophosphate transport via ABC system (n-C14:1, periplasm)
   ATP [cytosol] + H2O [cytosol] + Phosphatidylglycerophosphate (ditetradec-7-enoyl, n-C14:1) [cytosol] → ADP [cytosol] + H+ [cytosol] + Phosphate [cytosol] + Phosphatidylglycerophosphate (ditetradec-7-enoyl, n-C14:1) [periplasm]
   Genes: WP_016545887.1 or WP_016546647.1

58. Phosphatidylglycerophosphate transport via ABC system (n-C16:0, periplasm)
   ATP [cytosol] + H2O [cytosol] + Phosphatidylglycerophosphate (dihexadecanoyl, n-C16:0) [cytosol] → ADP [cytosol] + H+ [cytosol] + Phosphate [cytosol] + Phosphatidylglycerophosphate (dihexadecanoyl, n-C16:0) [periplasm]
   Genes: WP_016544708.1 or WP_016545887.1 or WP_016546647.1

59. Phosphatidylglycerophosphate transport via ABC system (n-C16:1, periplasm)
   ATP [cytosol] + H2O [cytosol] + Phosphatidylglycerophosphate (dihexadec-9-enoyl, n-C16:1) [cytosol] → ADP [cytosol] + H+ [cytosol] + Phosphate [cytosol] + Phosphatidylglycerophosphate (dihexadec-9-enoyl, n-C16:1) [periplasm]
   Genes: WP_016544708.1 or WP_016545887.1 or WP_016546647.1

60. Phosphatidylglycerophosphate transport via ABC system (n-C18:0, periplasm)
   ATP [cytosol] + H2O [cytosol] + Phosphatidylglycerophosphate (dioctadecanoyl, n-C18:0) [cytosol] → ADP [cytosol] + H+ [cytosol] + Phosphate [cytosol] + Phosphatidylglycerophosphate (dioctadecanoyl, n-C18:0) [periplasm]
   Genes: WP_016544708.1 or WP_016545887.1 or WP_016546647.1

61. Phosphatidylglycerophosphate transport via ABC system (n-C18:1, periplasm)
   ATP [cytosol] + H2O [cytosol] + Phosphatidylglycerophosphate (dioctadec-11-enoyl, n-C18:1) [cytosol] → ADP [cytosol] + H+ [cytosol] + Phosphate [cytosol] + Phosphatidylglycerophosphate (dioctadec-11-enoyl, n-C18:1) [periplasm]
   Genes: WP_016544708.1 or WP_016545887.1 or WP_016546647.1

62. Na+/Propionate symporter (periplasm)
   Sodium [periplasm] + Propionate (n-C3:0) [periplasm] → Sodium [cytosol] + Propionate (n-C3:0) [cytosol]
   Genes: WP_016545536.1

63. Na+/Proline-L symporter (periplasm)
   Sodium [periplasm] + L-Proline [periplasm] → Sodium [cytosol] + L-Proline [cytosol]
   Genes: WP_016545536.1

64. Sulfite transport via ABC system (periplasm)
   ATP [cytosol] + H2O [cytosol] + Sulfite [periplasm] → ADP [cytosol] + H+ [cytosol] + Phosphate [cytosol] + Sulfite [cytosol]
   Genes: WP_016543532.1 and WP_016544060.1 and WP_040507456.1 and WP_040507809.1

65. D Tartrate facilitated transport periplasm
   D-tartrate [periplasm] ⇌ D-tartrate [cytosol]

66. Taurine transport via ABC system (periplasm), EC 3.6.3.36
   ATP [cytosol] + H2O [cytosol] + Taurine [periplasm] → ADP [cytosol] + H+ [cytosol] + Phosphate [cytosol] + Taurine [cytosol]

67. UHBZ1t LPAREN pp RPAREN
   H+ [periplasm] + 4-Hydroxybenzoate [periplasm] ⇌ 4-Hydroxybenzoate [cytosol] + H+ [cytosol]
   Genes: WP_016543842.1

68. L-arabinose transport via proton symport (periplasm)
   L-Arabinose [periplasm] + H+ [periplasm] ⇌ L-Arabinose [cytosol] + H+ [cytosol]

69. L-arabinose transport via proton antiport (periplasm)
   L-Arabinose [cytosol] + H+ [periplasm] → H+ [cytosol] + L-Arabinose [periplasm]
   Genes: WP_040508568.1

70. Arsenate reversible transport via symport (periplasm)
   H+ [periplasm] + Arsenate [periplasm] ⇌ Arsenate [cytosol] + H+ [cytosol]

71. Arsenate transporter via sodium antiport (periplasm)
   Arsenate [cytosol] + Sodium [periplasm] → Sodium [cytosol] + Arsenate [periplasm]
   Genes: WP_016545297.1

72. D-arabinose transport via proton symport (periplasm)
   H+ [periplasm] + D Arabinose [periplasm] → H+ [cytosol] + D Arabinose [cytosol]

73. D-arabinose transport via proton antiport (periplasm)
   H+ [periplasm] + D Arabinose [cytosol] → H+ [cytosol] + D Arabinose [periplasm]
   Genes: WP_040508568.1

74. H+/K+ gastric/non-gastric P-ATPase and ABC ATPase (periplasm), EC 3.6.3.12
   ATP [cytosol] + H2O [cytosol] + Potassium [periplasm] → ADP [cytosol] + Potassium [cytosol] + Phosphate [cytosol] + H+ [periplasm]
   Genes: WP_016544628.1 and WP_016544780.1 and WP_016544918.1

75. Ammonium transport out via K+ antiport (periplasm)
   Potassium [cytosol] + Ammonium [periplasm] → Ammonium [cytosol] + Potassium [periplasm]
   Genes: WP_040509101.1

76. Melibiose transport in via symport (periplasm)
   H+ [periplasm] + Melibiose [periplasm] → H+ [cytosol] + Melibiose [cytosol]

77. Melibiose transport in via antiport (periplasm)
   Melibiose [cytosol] + H+ [periplasm] → H+ [cytosol] + Melibiose [periplasm]
   Genes: WP_040508568.1

Genes: WP_016543842.1, WP_016547121.1, WP_040508568.1, WP_016545297.1, WP_040508966.1, WP_016543532.1, WP_016544060.1, WP_040507456.1, WP_040507809.1, WP_040508149.1, WP_016544701.1, WP_016545658.1, WP_016547032.1, WP_016544628.1, WP_016544780.1, WP_016544918.1, WP_016545887.1, WP_016546647.1, WP_040509101.1, WP_016544708.1, WP_016545536.1